L-alanine degradation via dehydrogenase pathway in Pseudonocardia autotrophica

Class: Amino-acid degradation. Proteins placed by automatic annotation (unreviewed entries).

Sub-pathway: NH(3) and pyruvate from L-alanine
Step 1 of 1: alanine dehydrogenase (EC 1.4.1.1). Genes: ald_3 (BG845_04595, A0A1Y2MSR0)
  L-alanine + NAD(+) + H2O = pyruvate + NH4(+) + NADH + H(+) [RHEA:18405]
